Cellulose degradation in Colletotrichum gloeosporioides

Class: Glycan metabolism. Proteins placed by automatic annotation (unreviewed entries).

Other members. Genes: GCG54_00012324 (A0A8H4CDL6), GCG54_00012087 (A0A8H4CIT7), GCG54_00005072 (A0A8H4CKN7), GCG54_00004267 (A0A8H4CMJ0), GCG54_00011934 (A0A8H4CPN1), GCG54_00006779 (A0A8H4CQF0), GCG54_00012928 (A0A8H4CTQ0), GCG54_00002985 (A0A8H4CVC1), GCG54_00010439 (A0A8H4CVY7), GCG54_00000794 (A0A8H4FJK0), GCG54_00007531 (A0A8H4FMK3), GCG54_00000030 (A0A8H4FML0), GCG54_00002437 (A0A8H4FPP4), GCG54_00002734 (A0A8H4FQ65)
